# BGIOSGA013869 targets (part 2 of 2)

Organism: Oryza sativa Indica Group
Source: PlantRegMap
Method: promoter scan with the factor's binding motif, no further support

Genes with the motif in their promoter, continued:
BGIOSGA021785, BGIOSGA021787, BGIOSGA021810, BGIOSGA021812, BGIOSGA021861, BGIOSGA021877, BGIOSGA021913, BGIOSGA021918, BGIOSGA021929, BGIOSGA021956, BGIOSGA021965, BGIOSGA021991, BGIOSGA022003, BGIOSGA022004, BGIOSGA022021, BGIOSGA022053, BGIOSGA022069, BGIOSGA022072, BGIOSGA022080, BGIOSGA022084, BGIOSGA022116, BGIOSGA022118, BGIOSGA022131, BGIOSGA022133, BGIOSGA022153,
BGIOSGA022158, BGIOSGA022159, BGIOSGA022160, BGIOSGA022191, BGIOSGA022202, BGIOSGA022203, BGIOSGA022224, BGIOSGA022258, BGIOSGA022267, BGIOSGA022280, BGIOSGA022288, BGIOSGA022299, BGIOSGA022312, BGIOSGA022316, BGIOSGA022337, BGIOSGA022407, BGIOSGA022424, BGIOSGA022430, BGIOSGA022487, BGIOSGA022510, BGIOSGA022546, BGIOSGA022559, BGIOSGA022584, BGIOSGA022599, BGIOSGA022613,
BGIOSGA022645, BGIOSGA022665, BGIOSGA022666, BGIOSGA022688, BGIOSGA022699, BGIOSGA022719, BGIOSGA022740, BGIOSGA022752, BGIOSGA022817, BGIOSGA022879, BGIOSGA022888, BGIOSGA022894, BGIOSGA022896, BGIOSGA022901, BGIOSGA022902, BGIOSGA022908, BGIOSGA022910, BGIOSGA022911, BGIOSGA022918, BGIOSGA022952, BGIOSGA023029, BGIOSGA023034, BGIOSGA023045, BGIOSGA023050, BGIOSGA023077,
BGIOSGA023078, BGIOSGA023085, BGIOSGA023104, BGIOSGA023119, BGIOSGA023134, BGIOSGA023160, BGIOSGA023161, BGIOSGA023193, BGIOSGA023195, BGIOSGA023219, BGIOSGA023236, BGIOSGA023244, BGIOSGA023269, BGIOSGA023277, BGIOSGA023311, BGIOSGA023396, BGIOSGA023421, BGIOSGA023442, BGIOSGA023470, BGIOSGA023476, BGIOSGA023490, BGIOSGA023493, BGIOSGA023494, BGIOSGA023521, BGIOSGA023529,
BGIOSGA023536, BGIOSGA023548, BGIOSGA023556, BGIOSGA023557, BGIOSGA023568, BGIOSGA023579, BGIOSGA023587, BGIOSGA023597, BGIOSGA023615, BGIOSGA023626, BGIOSGA023633, BGIOSGA023648, BGIOSGA023665, BGIOSGA023675, BGIOSGA023693, BGIOSGA023708, BGIOSGA023718, BGIOSGA023724, BGIOSGA023751, BGIOSGA023780, BGIOSGA023800, BGIOSGA023812, BGIOSGA023817, BGIOSGA023823, BGIOSGA023860,
BGIOSGA023877, BGIOSGA023921, BGIOSGA023933, BGIOSGA023937, BGIOSGA023962, BGIOSGA023978, BGIOSGA023985, BGIOSGA024023, BGIOSGA024028, BGIOSGA024064, BGIOSGA024080, BGIOSGA024102, BGIOSGA024103, BGIOSGA024149, BGIOSGA024155, BGIOSGA024162, BGIOSGA024177, BGIOSGA024204, BGIOSGA024224, BGIOSGA024250, BGIOSGA024279, BGIOSGA024293, BGIOSGA024322, BGIOSGA024323, BGIOSGA024325,
BGIOSGA024327, BGIOSGA024421, BGIOSGA024462, BGIOSGA024472, BGIOSGA024490, BGIOSGA024502, BGIOSGA024543, BGIOSGA024583, BGIOSGA024584, BGIOSGA024594, BGIOSGA024598, BGIOSGA024631, BGIOSGA024635, BGIOSGA024672, BGIOSGA024728, BGIOSGA024737, BGIOSGA024741, BGIOSGA024749, BGIOSGA024752, BGIOSGA024789, BGIOSGA024806, BGIOSGA024807, BGIOSGA024826, BGIOSGA024849, BGIOSGA024872,
BGIOSGA024891, BGIOSGA024902, BGIOSGA024913, BGIOSGA024914, BGIOSGA024922, BGIOSGA024934, BGIOSGA024952, BGIOSGA024966, BGIOSGA024967, BGIOSGA024972, BGIOSGA025004, BGIOSGA025033, BGIOSGA025036, BGIOSGA025043, BGIOSGA025050, BGIOSGA025057, BGIOSGA025092, BGIOSGA025094, BGIOSGA025102, BGIOSGA025114, BGIOSGA025120, BGIOSGA025134, BGIOSGA025142, BGIOSGA025165, BGIOSGA025166,
BGIOSGA025184, BGIOSGA025204, BGIOSGA025206, BGIOSGA025207, BGIOSGA025208, BGIOSGA025211, BGIOSGA025230, BGIOSGA025237, BGIOSGA025240, BGIOSGA025248, BGIOSGA025249, BGIOSGA025253, BGIOSGA025323, BGIOSGA025328, BGIOSGA025383, BGIOSGA025392, BGIOSGA025403, BGIOSGA025406, BGIOSGA025417, BGIOSGA025425, BGIOSGA025446, BGIOSGA025466, BGIOSGA025499, BGIOSGA025507, BGIOSGA025519,
BGIOSGA025553, BGIOSGA025566, BGIOSGA025576, BGIOSGA025585, BGIOSGA025589, BGIOSGA025641, BGIOSGA025654, BGIOSGA025658, BGIOSGA025663, BGIOSGA025681, BGIOSGA025702, BGIOSGA025718, BGIOSGA025808, BGIOSGA025827, BGIOSGA025838, BGIOSGA025840, BGIOSGA025844, BGIOSGA025847, BGIOSGA025875, BGIOSGA025957, BGIOSGA025973, BGIOSGA025982, BGIOSGA025987, BGIOSGA025994, BGIOSGA026009,
BGIOSGA026085, BGIOSGA026123, BGIOSGA026142, BGIOSGA026168, BGIOSGA026207, BGIOSGA026208, BGIOSGA026215, BGIOSGA026256, BGIOSGA026279, BGIOSGA026293, BGIOSGA026312, BGIOSGA026341, BGIOSGA026361, BGIOSGA026367, BGIOSGA026407, BGIOSGA026409, BGIOSGA026419, BGIOSGA026444, BGIOSGA026454, BGIOSGA026462, BGIOSGA026475, BGIOSGA026476, BGIOSGA026495, BGIOSGA026502, BGIOSGA026507,
BGIOSGA026511, BGIOSGA026517, BGIOSGA026544, BGIOSGA026545, BGIOSGA026560, BGIOSGA026615, BGIOSGA026617, BGIOSGA026618, BGIOSGA026619, BGIOSGA026627, BGIOSGA026647, BGIOSGA026664, BGIOSGA026720, BGIOSGA026730, BGIOSGA026741, BGIOSGA026763, BGIOSGA026794, BGIOSGA026812, BGIOSGA026858, BGIOSGA026920, BGIOSGA026988, BGIOSGA026994, BGIOSGA027070, BGIOSGA027083, BGIOSGA027095,
BGIOSGA027111, BGIOSGA027121, BGIOSGA027133, BGIOSGA027167, BGIOSGA027180, BGIOSGA027182, BGIOSGA027196, BGIOSGA027235, BGIOSGA027243, BGIOSGA027266, BGIOSGA027271, BGIOSGA027281, BGIOSGA027310, BGIOSGA027320, BGIOSGA027393, BGIOSGA027431, BGIOSGA027433, BGIOSGA027462, BGIOSGA027482, BGIOSGA027485, BGIOSGA027487, BGIOSGA027526, BGIOSGA027535, BGIOSGA027578, BGIOSGA027583,
BGIOSGA027594, BGIOSGA027616, BGIOSGA027626, BGIOSGA027629, BGIOSGA027688, BGIOSGA027698, BGIOSGA027722, BGIOSGA027723, BGIOSGA027733, BGIOSGA027739, BGIOSGA027760, BGIOSGA027766, BGIOSGA027790, BGIOSGA027796, BGIOSGA027817, BGIOSGA027830, BGIOSGA027847, BGIOSGA027859, BGIOSGA027874, BGIOSGA027879, BGIOSGA027881, BGIOSGA027883, BGIOSGA027915, BGIOSGA027924, BGIOSGA027926,
BGIOSGA027940, BGIOSGA027975, BGIOSGA028034, BGIOSGA028048, BGIOSGA028054, BGIOSGA028085, BGIOSGA028142, BGIOSGA028143, BGIOSGA028162, BGIOSGA028169, BGIOSGA028196, BGIOSGA028215, BGIOSGA028226, BGIOSGA028227, BGIOSGA028234, BGIOSGA028256, BGIOSGA028260, BGIOSGA028311, BGIOSGA028346, BGIOSGA028350, BGIOSGA028393, BGIOSGA028401, BGIOSGA028418, BGIOSGA028448, BGIOSGA028449,
BGIOSGA028453, BGIOSGA028454, BGIOSGA028466, BGIOSGA028484, BGIOSGA028486, BGIOSGA028524, BGIOSGA028549, BGIOSGA028566, BGIOSGA028576, BGIOSGA028611, BGIOSGA028616, BGIOSGA028645, BGIOSGA028659, BGIOSGA028671, BGIOSGA028709, BGIOSGA028714, BGIOSGA028717, BGIOSGA028722, BGIOSGA028730, BGIOSGA028731, BGIOSGA028739, BGIOSGA028748, BGIOSGA028758, BGIOSGA028776, BGIOSGA028785,
BGIOSGA028818, BGIOSGA028832, BGIOSGA028847, BGIOSGA028855, BGIOSGA028870, BGIOSGA028884, BGIOSGA028895, BGIOSGA028915, BGIOSGA029001, BGIOSGA029017, BGIOSGA029052, BGIOSGA029225, BGIOSGA029230, BGIOSGA029239, BGIOSGA029243, BGIOSGA029244, BGIOSGA029253, BGIOSGA029311, BGIOSGA029332, BGIOSGA029357, BGIOSGA029368, BGIOSGA029399, BGIOSGA029428, BGIOSGA029456, BGIOSGA029467,
BGIOSGA029477, BGIOSGA029531, BGIOSGA029546, BGIOSGA029568, BGIOSGA029571, BGIOSGA029602, BGIOSGA029635, BGIOSGA029670, BGIOSGA029671, BGIOSGA029692, BGIOSGA029752, BGIOSGA029828, BGIOSGA029849, BGIOSGA029869, BGIOSGA029879, BGIOSGA029893, BGIOSGA029895, BGIOSGA029915, BGIOSGA029924, BGIOSGA029929, BGIOSGA029962, BGIOSGA029978, BGIOSGA030014, BGIOSGA030039, BGIOSGA030050,
BGIOSGA030071, BGIOSGA030084, BGIOSGA030088, BGIOSGA030095, BGIOSGA030127, BGIOSGA030172, BGIOSGA030186, BGIOSGA030191, BGIOSGA030234, BGIOSGA030287, BGIOSGA030298, BGIOSGA030315, BGIOSGA030320, BGIOSGA030342, BGIOSGA030349, BGIOSGA030352, BGIOSGA030361, BGIOSGA030398, BGIOSGA030427, BGIOSGA030513, BGIOSGA030544, BGIOSGA030546, BGIOSGA030569, BGIOSGA030599, BGIOSGA030618,
BGIOSGA030639, BGIOSGA030686, BGIOSGA030689, BGIOSGA030698, BGIOSGA030718, BGIOSGA030720, BGIOSGA030722, BGIOSGA030751, BGIOSGA030774, BGIOSGA030792, BGIOSGA030805, BGIOSGA030810, BGIOSGA030826, BGIOSGA030861, BGIOSGA030879, BGIOSGA030933, BGIOSGA030967, BGIOSGA031002, BGIOSGA031011, BGIOSGA031076, BGIOSGA031103, BGIOSGA031119, BGIOSGA031132, BGIOSGA031156, BGIOSGA031171,
BGIOSGA031180, BGIOSGA031200, BGIOSGA031283, BGIOSGA031298, BGIOSGA031308, BGIOSGA031318, BGIOSGA031373, BGIOSGA031375, BGIOSGA031382, BGIOSGA031385, BGIOSGA031400, BGIOSGA031403, BGIOSGA031411, BGIOSGA031412, BGIOSGA031460, BGIOSGA031510, BGIOSGA031553, BGIOSGA031554, BGIOSGA031660, BGIOSGA031685, BGIOSGA031721, BGIOSGA031793, BGIOSGA031826, BGIOSGA031874, BGIOSGA031913,
BGIOSGA031915, BGIOSGA031919, BGIOSGA031964, BGIOSGA031993, BGIOSGA032031, BGIOSGA032079, BGIOSGA032101, BGIOSGA032134, BGIOSGA032202, BGIOSGA032208, BGIOSGA032213, BGIOSGA032218, BGIOSGA032234, BGIOSGA032239, BGIOSGA032268, BGIOSGA032281, BGIOSGA032309, BGIOSGA032310, BGIOSGA032335, BGIOSGA032340, BGIOSGA032341, BGIOSGA032373, BGIOSGA032399, BGIOSGA032407, BGIOSGA032414,
BGIOSGA032415, BGIOSGA032435, BGIOSGA032437, BGIOSGA032450, BGIOSGA032464, BGIOSGA032468, BGIOSGA032478, BGIOSGA032495, BGIOSGA032535, BGIOSGA032574, BGIOSGA032580, BGIOSGA032582, BGIOSGA032588, BGIOSGA032589, BGIOSGA032592, BGIOSGA032630, BGIOSGA032655, BGIOSGA032659, BGIOSGA032707, BGIOSGA032769, BGIOSGA032776, BGIOSGA032777, BGIOSGA032778, BGIOSGA032780, BGIOSGA032783,
BGIOSGA032799, BGIOSGA032840, BGIOSGA032875, BGIOSGA032928, BGIOSGA032940, BGIOSGA032952, BGIOSGA032953, BGIOSGA032955, BGIOSGA032962, BGIOSGA032968, BGIOSGA033018, BGIOSGA033026, BGIOSGA033087, BGIOSGA033088, BGIOSGA033111, BGIOSGA033116, BGIOSGA033127, BGIOSGA033186, BGIOSGA033214, BGIOSGA033248, BGIOSGA033280, BGIOSGA033281, BGIOSGA033323, BGIOSGA033324, BGIOSGA033339,
BGIOSGA033342, BGIOSGA033365, BGIOSGA033392, BGIOSGA033408, BGIOSGA033410, BGIOSGA033447, BGIOSGA033472, BGIOSGA033473, BGIOSGA033477, BGIOSGA033498, BGIOSGA033505, BGIOSGA033506, BGIOSGA033509, BGIOSGA033529, BGIOSGA033554, BGIOSGA033591, BGIOSGA033605, BGIOSGA033608, BGIOSGA033614, BGIOSGA033661, BGIOSGA033664, BGIOSGA033665, BGIOSGA033688, BGIOSGA033689, BGIOSGA033695,
BGIOSGA033721, BGIOSGA033740, BGIOSGA033764, BGIOSGA033792, BGIOSGA033793, BGIOSGA033810, BGIOSGA033828, BGIOSGA033845, BGIOSGA033864, BGIOSGA033874, BGIOSGA033875, BGIOSGA033955, BGIOSGA033976, BGIOSGA034014, BGIOSGA034047, BGIOSGA034048, BGIOSGA034073, BGIOSGA034079, BGIOSGA034084, BGIOSGA034195, BGIOSGA034215, BGIOSGA034220, BGIOSGA034224, BGIOSGA034227, BGIOSGA034266,
BGIOSGA034274, BGIOSGA034286, BGIOSGA034294, BGIOSGA034313, BGIOSGA034317, BGIOSGA034383, BGIOSGA034398, BGIOSGA034417, BGIOSGA034419, BGIOSGA034432, BGIOSGA034455, BGIOSGA034532, BGIOSGA034539, BGIOSGA034541, BGIOSGA034555, BGIOSGA034567, BGIOSGA034580, BGIOSGA034589, BGIOSGA034625, BGIOSGA034633, BGIOSGA034664, BGIOSGA034670, BGIOSGA034677, BGIOSGA034686, BGIOSGA034705,
BGIOSGA034721, BGIOSGA034745, BGIOSGA034748, BGIOSGA034785, BGIOSGA034811, BGIOSGA034812, BGIOSGA034816, BGIOSGA034824, BGIOSGA034826, BGIOSGA034832, BGIOSGA034834, BGIOSGA034837, BGIOSGA034902, BGIOSGA034907, BGIOSGA034913, BGIOSGA034916, BGIOSGA034920, BGIOSGA034922, BGIOSGA034963, BGIOSGA034974, BGIOSGA034978, BGIOSGA034987, BGIOSGA034993, BGIOSGA034998, BGIOSGA035014,
BGIOSGA035021, BGIOSGA035022, BGIOSGA035029, BGIOSGA035097, BGIOSGA035112, BGIOSGA035119, BGIOSGA035128, BGIOSGA035129, BGIOSGA035130, BGIOSGA035159, BGIOSGA035164, BGIOSGA035239, BGIOSGA035250, BGIOSGA035273, BGIOSGA035356, BGIOSGA035360, BGIOSGA035433, BGIOSGA035438, BGIOSGA035442, BGIOSGA035449, BGIOSGA035456, BGIOSGA035471, BGIOSGA035506, BGIOSGA035521, BGIOSGA035558,
BGIOSGA035560, BGIOSGA035597, BGIOSGA035600, BGIOSGA035630, BGIOSGA035651, BGIOSGA035660, BGIOSGA035661, BGIOSGA035669, BGIOSGA035672, BGIOSGA035715, BGIOSGA035719, BGIOSGA035749, BGIOSGA035759, BGIOSGA035764, BGIOSGA035775, BGIOSGA035776, BGIOSGA035789, BGIOSGA035790, BGIOSGA035828, BGIOSGA035830, BGIOSGA035839, BGIOSGA035849, BGIOSGA035853, BGIOSGA035866, BGIOSGA035871,
BGIOSGA035874, BGIOSGA035890, BGIOSGA035901, BGIOSGA035942, BGIOSGA035955, BGIOSGA035983, BGIOSGA035985, BGIOSGA035991, BGIOSGA036006, BGIOSGA036010, BGIOSGA036032, BGIOSGA036050, BGIOSGA036076, BGIOSGA036092, BGIOSGA036103, BGIOSGA036104, BGIOSGA036107, BGIOSGA036115, BGIOSGA036134, BGIOSGA036137, BGIOSGA036152, BGIOSGA036169, BGIOSGA036242, BGIOSGA036246, BGIOSGA036283,
BGIOSGA036303, BGIOSGA036311, BGIOSGA036312, BGIOSGA036319, BGIOSGA036333, BGIOSGA036353, BGIOSGA036354, BGIOSGA036372, BGIOSGA036387, BGIOSGA036402, BGIOSGA036409, BGIOSGA036426, BGIOSGA036450, BGIOSGA036459, BGIOSGA036474, BGIOSGA036495, BGIOSGA036505, BGIOSGA036512, BGIOSGA036541, BGIOSGA036558, BGIOSGA036564, BGIOSGA036573, BGIOSGA036584, BGIOSGA036592, BGIOSGA036599,
BGIOSGA036604, BGIOSGA036616, BGIOSGA036649, BGIOSGA036663, BGIOSGA036671, BGIOSGA036682, BGIOSGA036704, BGIOSGA036710, BGIOSGA036712, BGIOSGA036714, BGIOSGA036724, BGIOSGA036730, BGIOSGA036733, BGIOSGA036737, BGIOSGA036743, BGIOSGA036748, BGIOSGA036775, BGIOSGA036778, BGIOSGA036780, BGIOSGA036801, BGIOSGA036802, BGIOSGA036815, BGIOSGA036853, BGIOSGA036856, BGIOSGA036865,
BGIOSGA036872, BGIOSGA036875, BGIOSGA036882, BGIOSGA036883, BGIOSGA036884, BGIOSGA036886, BGIOSGA036927, BGIOSGA036935, BGIOSGA036950, BGIOSGA036957, BGIOSGA036976, BGIOSGA036987, BGIOSGA036997, BGIOSGA037032, BGIOSGA037050, BGIOSGA037051, BGIOSGA037078, BGIOSGA037091, BGIOSGA037112, BGIOSGA037128, BGIOSGA037144, BGIOSGA037166, BGIOSGA037167, BGIOSGA037172, BGIOSGA037175,
BGIOSGA037236, BGIOSGA037243, BGIOSGA037247, BGIOSGA037263, BGIOSGA037296, BGIOSGA037299, BGIOSGA037303, BGIOSGA037325, BGIOSGA037343, BGIOSGA037370, BGIOSGA037379, BGIOSGA037397, BGIOSGA037449, BGIOSGA037452, BGIOSGA037478, BGIOSGA037523, BGIOSGA037545, BGIOSGA037556, BGIOSGA037586, BGIOSGA037595, BGIOSGA037601, BGIOSGA037602, BGIOSGA037612, BGIOSGA037636, BGIOSGA037659,
BGIOSGA037674, BGIOSGA037675, BGIOSGA037688, BGIOSGA037695, BGIOSGA037712, BGIOSGA037749, BGIOSGA037754, BGIOSGA037767, BGIOSGA037778, BGIOSGA037801, BGIOSGA037811, BGIOSGA037813, BGIOSGA037817, BGIOSGA037892, BGIOSGA037896, BGIOSGA037898, BGIOSGA037901, BGIOSGA037902, BGIOSGA037911, BGIOSGA037918, BGIOSGA037948, BGIOSGA037953, BGIOSGA037977, BGIOSGA037991, BGIOSGA038018,
BGIOSGA038029, BGIOSGA038033, BGIOSGA038037, BGIOSGA038040, BGIOSGA038105, BGIOSGA038122, BGIOSGA038145, BGIOSGA038175, BGIOSGA038182, BGIOSGA038194, BGIOSGA038227, BGIOSGA038264, BGIOSGA038281, BGIOSGA038297, BGIOSGA038307, BGIOSGA038317, BGIOSGA038318, BGIOSGA038334, BGIOSGA038347, BGIOSGA038350, BGIOSGA038352, BGIOSGA038456, BGIOSGA038469, BGIOSGA038494, BGIOSGA038507,
BGIOSGA038549, BGIOSGA038560, BGIOSGA038591, BGIOSGA038610, BGIOSGA038611, BGIOSGA038636, BGIOSGA038660, BGIOSGA038705, BGIOSGA038715, BGIOSGA038719, BGIOSGA038724, BGIOSGA038781, BGIOSGA038793, BGIOSGA038794, BGIOSGA038810, BGIOSGA038846, BGIOSGA038852, BGIOSGA038861, BGIOSGA038866, BGIOSGA038899, BGIOSGA038954, BGIOSGA038960, BGIOSGA038990, BGIOSGA039035, BGIOSGA039043,
BGIOSGA039144, BGIOSGA039147, BGIOSGA039152, BGIOSGA039241, BGIOSGA039270, BGIOSGA039299, BGIOSGA039320, BGIOSGA039321, BGIOSGA039329, BGIOSGA039357, BGIOSGA039378, BGIOSGA039386, BGIOSGA039435, BGIOSGA039481, BGIOSGA039512, BGIOSGA039516, BGIOSGA039521, BGIOSGA039529, BGIOSGA039551, BGIOSGA039572, BGIOSGA039575, BGIOSGA039576, BGIOSGA039583, BGIOSGA039605, BGIOSGA039612,
BGIOSGA039626, BGIOSGA039646, BGIOSGA039672, BGIOSGA039694, BGIOSGA039720, BGIOSGA039751, BGIOSGA039756, BGIOSGA039782, BGIOSGA039851, BGIOSGA039870, BGIOSGA039887, BGIOSGA039910, BGIOSGA039957, BGIOSGA040010, BGIOSGA040013, BGIOSGA040017, BGIOSGA040043, BGIOSGA040052, BGIOSGA040066, BGIOSGA040072, BGIOSGA040130, BGIOSGA040179, BGIOSGA040247, BGIOSGA040308, BGIOSGA040391,
BGIOSGA040395, BGIOSGA040450, BGIOSGA040484, BGIOSGA040496, BGIOSGA040498, BGIOSGA040507, BGIOSGA040512, BGIOSGA040525, BGIOSGA040673, BGIOSGA040676, BGIOSGA040682, BGIOSGA040690, BGIOSGA040716, BGIOSGA040731
